# RNA processing > RNA surveillance > mRNA deadenylation-dependent decay > mRNA decapping complex > hydrolase component DCP2

Organism: Saccharum spontaneum
Source: MapMan bin assignment (PLAZA 5.0)

Genes assigned to this bin (5):
Sspon.08G0003120-1A, Sspon.08G0003120-1P, Sspon.08G0003120-2B, Sspon.08G0003120-3C, Sspon.08G0003120-4D

Identifier: 16.4.2.2.2
Parent bin: RNA processing > RNA surveillance > mRNA deadenylation-dependent decay > mRNA decapping complex
